heme a biosynthesis

Organism: Eutrema salsugineum
Source: EsalsugineumCyc enzyme list, placed on PMN pathways by enzyme name (computationally predicted pathway/genome database)

Reaction steps:
1. protoheme + (2E,6E)-farnesyl diphosphate + H2O => ferroheme o + diphosphate (EC 2.5.1.141; HEMEOSYN-RXN)
   enzyme: heme o biosynthesis, encoded by THHALV10001456M.G
2. ferroheme o + H2O + an oxidized electron carrier => ferroheme i + a reduced two electron carrier (RXN-18428)
   enzyme: heme a synthase, encoded by THHALV10013497M.G
3. ferroheme i + H2O + an oxidized electron carrier => hydroxyferroheme i + a reduced two electron carrier (RXN-18430)
   enzyme: heme a synthase, encoded by THHALV10013497M.G
4. hydroxyferroheme i => ferroheme a + H2O (RXN-18431; spontaneous)

Genes (2): THHALV10001456M.G, THHALV10013497M.G

Identifier: PWY-7856
Pathway class: Heme Biosynthesis
Linked pathways: protoheme -> heme b biosynthesis II (oxygen-independent) -> heme b biosynthesis I (aerobic)
Evidence in the reference record: experimental
